Sulfur metabolism - Pectobacterium versatile
KEGG pathway pvz00920
Organism: Pectobacterium versatile (Prokaryotes > Bacteria > Enterobacteria > Pectobacterium)
Genes are placed on KEGG's reference pathway by orthology. The organism may not use every step.
Class: Metabolism > Energy metabolism

Assimilatory sulfate reduction, sulfate => H2S (module M00176, complete in this genome):
(1) Sulfate <=> Adenylyl sulfate. ATP + Sulfate <=> Diphosphate + Adenylyl sulfate (R00529, EC 2.7.7.4). Catalysed by sulfate adenylyltransferase subunit 1: cysN (OA04_36290); sulfate adenylyltransferase subunit 2: cysD (OA04_36300).
(2) Adenylyl sulfate => 3'-Phosphoadenylyl sulfate. ATP + Adenylyl sulfate <=> ADP + 3'-Phosphoadenylyl sulfate (R00509, EC 2.7.1.25). Catalysed by adenylylsulfate kinase: cysC (OA04_36280).
(3) 3'-Phosphoadenylyl sulfate => Sulfite. Thioredoxin + 3'-Phosphoadenylyl sulfate <=> Thioredoxin disulfide + Sulfite + Adenosine 3',5'-bisphosphate (R02021, EC 1.8.4.8). Catalysed by phosphoadenosine phosphosulfate reductase: cysH (OA04_36320).
(4) Sulfite <=> Hydrogen sulfide. Hydrogen sulfide + 3 NADP+ + 3 H2O <=> Sulfite + 3 NADPH + 3 H+ (R00858, EC 1.8.1.2). Catalysed by sulfite reductase (NADPH) flavoprotein alpha-component: OA04_06360, cysJ (OA04_36340); sulfite reductase (NADPH) hemoprotein beta-component: OA04_35700, cysI (OA04_36330).

Cysteine biosynthesis, serine => cysteine (module M00021, complete in this genome):
(1) L-Serine => O-Acetyl-L-serine. L-Serine + Acetyl-CoA <=> O-Acetyl-L-serine + CoA (R00586, EC 2.3.1.30). Catalysed by serine O-acetyltransferase: cysE (OA04_01920).
(2) O-Acetyl-L-serine + Hydrogen sulfide => L-Cysteine. O-Acetyl-L-serine + Hydrogen sulfide <=> L-Cysteine + Acetate (R00897, EC 2.5.1.47). Catalysed by cysteine synthase: cysK (OA04_08960).

Further reactions:
- 3'-Phosphoadenylyl sulfate => Adenylyl sulfate. 3'-Phosphoadenylyl sulfate + H2O <=> Adenylyl sulfate + Orthophosphate (R00508, EC 3.1.3.7). Catalysed by 3'(2'), 5'-bisphosphate nucleotidase: cysQ (OA04_36900).
- O-Succinyl-L-homoserine + Hydrogen sulfide => Succinate + L-Homocysteine. O-Succinyl-L-homoserine + Hydrogen sulfide <=> L-Homocysteine + Succinate (R01288, EC 2.5.1.48). Catalysed by cystathionine gamma-synthase: metB (OA04_43390).
- Thiosulfate => Sulfite. Thiosulfate + Cyanide ion <=> Sulfite + Thiocyanate (R01931, EC 2.8.1.1). Catalysed by thiosulfate/3-mercaptopyruvate sulfurtransferase: sseA (OA04_33070); thiosulfate sulfurtransferase: glpE (OA04_41970).
- L-Homoserine => O-Succinyl-L-homoserine. Succinyl-CoA + L-Homoserine <=> CoA + O-Succinyl-L-homoserine (R01777, EC 2.3.1.46). Catalysed by homoserine O-acetyltransferase/O-succinyltransferase: OA04_04490; homoserine O-succinyltransferase/O-acetyltransferase: metA (OA04_40380).
- Alkanesulfonate => Sulfite. Alkanesulfonate + Reduced FMN + Oxygen <=> Aldehyde + FMN + Sulfite + H2O (R07210, EC 1.14.14.5). Catalysed by alkanesulfonate monooxygenase: ssuD (OA04_45020).
- Methanesulfonic acid => Sulfite. Methanesulfonic acid + Reduced FMN + Oxygen <=> FMN + Sulfite + H2O + Formaldehyde (R10206, EC 1.14.14.34, 1.14.14.5). Catalysed by alkanesulfonate monooxygenase: ssuD.

Other genes on the map:
- cysA (OA04_33840): sulfate ABC transporter ATP-binding protein [K02045; EC 7.3.2.3]
- cysT (OA04_08860): sulfate/thiosulfate transporter subunit [K02046]
- cysU (OA04_33860): sulfate ABC transporter permease [K02046]
- cysW (OA04_08870): sulfate/thiosulfate transporter permease subunit [K02047]
- cysW_2 (OA04_33850): sulfate ABC transporter permease protein [K02047]
- cysP (OA04_08850): thiosulfate transporter subunit [K02048]
- tauA (OA04_28800): Taurine ABC transporter, periplasmic binding protein [K15551]
- tauC (OA04_28790): taurine transport system permease [K15552]
- atsR (OA04_28460): putative sulfate ester transporter, periplasmic binding component [K15553]
- OA04_28820: ABC transporter periplasmic binding protein [K15553]
- OA04_38100: Taurine transporter substrate-binding protein [K15553]
- astR (OA04_43710): sulfate ester periplasmic binding protein [K15553]
- ssuA (OA04_45010): alkanesulfonate transporter substrate-binding subunit [K15553]
- atsB (OA04_28470): Putative ABC-type alkanesulfonates transport system, permeaseprotein [K15554]
- OA04_28840: ABC transporter permease [K15554]
- astB (OA04_43670): sulfate ester ABC transporter permease [K15554]
- ssuC (OA04_45030): aliphatic sulfonates transport permease [K15554]
- atsC (OA04_28480): Putative ABC-type alkanesulfonates transport system, ATP-bindingprotein [K15555; EC 7.6.2.14]
- tauB (OA04_28780): taurine transport ATP-binding protein [K15555; EC 7.6.2.14]
- OA04_28830: ABC transporter ATP-binding protein [K15555; EC 7.6.2.14]
- astC (OA04_43660): sulfate ester ABC transporter ATP-binding protein [K15555; EC 7.6.2.14]
- ssuB (OA04_45040): aliphatic sulfonates transporter ATP-binding subunit [K15555; EC 7.6.2.14]
- sbp (OA04_33870): sulfate-binding protein [K23163]

Modules complete in this genome:
- Cysteine biosynthesis, serine => cysteine (M00021)
- Assimilatory sulfate reduction, sulfate => H2S (M00176)
